IMP biosynthesis via de novo pathway in Mycobacterium florentinum

Class: Purine metabolism. Proteins placed by automatic annotation (unreviewed entries).

Sub-pathway: IMP from 5-formamido-1-(5-phospho-D-ribosyl)imidazole-4-carboxamide
Step 1 of 1: IMP cyclohydrolase (EC 3.5.4.10); phosphoribosylaminoimidazolecarboxamide formyltransferase (EC 2.1.2.3). Genes: purH (AWC05_09130, A0A1X1UL56)
  IMP + H2O = 5-formamido-1-(5-phospho-D-ribosyl)imidazole-4-carboxamide [RHEA:18445]
  (6R)-10-formyltetrahydrofolate + 5-amino-1-(5-phospho-beta-D-ribosyl)imidazole-4-carboxamide = 5-formamido-1-(5-phospho-D-ribosyl)imidazole-4-carboxamide + (6S)-5,6,7,8-tetrahydrofolate [RHEA:22192]

Sub-pathway: N(1)-(5-phospho-D-ribosyl)glycinamide from 5-phospho-alpha-D-ribose 1-diphosphate
Step 1 of 2: amidophosphoribosyltransferase (EC 2.4.2.14). Genes: purF (AWC05_27295, A0A1X1U379)
  5-phospho-beta-D-ribosylamine + L-glutamate + diphosphate = 5-phospho-alpha-D-ribose 1-diphosphate + L-glutamine + H2O [RHEA:14905]
Step 2 of 2: phosphoribosylamine--glycine ligase (EC 6.3.4.13). Genes: purD (AWC05_27035, A0A1X1U341)
  5-phospho-beta-D-ribosylamine + glycine + ATP = N(1)-(5-phospho-beta-D-ribosyl)glycinamide + ADP + phosphate + H(+) [RHEA:17453]

Sub-pathway: N(2)-formyl-N(1)-(5-phospho-D-ribosyl)glycinamide from N(1)-(5-phospho-D-ribosyl)glycinamide (10-formyl THF route)
Step 1 of 1: phosphoribosylglycinamide formyltransferase 1 (EC 2.1.2.2). Genes: purN (AWC05_09135, A0A1X1UL96)
  N(1)-(5-phospho-beta-D-ribosyl)glycinamide + (6R)-10-formyltetrahydrofolate = N(2)-formyl-N(1)-(5-phospho-beta-D-ribosyl)glycinamide + (6S)-5,6,7,8-tetrahydrofolate + H(+) [RHEA:15053]

Sub-pathway: 5-amino-1-(5-phospho-D-ribosyl)imidazole from N(2)-formyl-N(1)-(5-phospho-D-ribosyl)glycinamide
Step 1 of 2: phosphoribosylformylglycinamidine synthase (EC 6.3.5.3). Genes: purS (AWC05_27125, A0A1X1U367), purL (AWC05_27275, A0A1X1U370)
  N(2)-formyl-N(1)-(5-phospho-beta-D-ribosyl)glycinamide + L-glutamine + ATP + H2O = 2-formamido-N(1)-(5-O-phospho-beta-D-ribosyl)acetamidine + L-glutamate + ADP + phosphate + H(+) [RHEA:17129]
Step 1 of 2: phosphoribosylformylglycinamidine synthase (EC 6.3.5.3); glutaminase (EC 3.5.1.2). Genes: purQ (AWC05_27130, A0A1X1U3L1)
  N(2)-formyl-N(1)-(5-phospho-beta-D-ribosyl)glycinamide + L-glutamine + ATP + H2O = 2-formamido-N(1)-(5-O-phospho-beta-D-ribosyl)acetamidine + L-glutamate + ADP + phosphate + H(+) [RHEA:17129]
  L-glutamine + H2O = L-glutamate + NH4(+) [RHEA:15889]
Step 2 of 2: phosphoribosylformylglycinamidine cyclo-ligase (EC 6.3.3.1). Genes: purM (AWC05_27300, A0A1X1U3A4)
  2-formamido-N(1)-(5-O-phospho-beta-D-ribosyl)acetamidine + ATP = 5-amino-1-(5-phospho-beta-D-ribosyl)imidazole + ADP + phosphate + H(+) [RHEA:23032]

Sub-pathway: 5-amino-1-(5-phospho-D-ribosyl)imidazole-4-carboxylate from 5-amino-1-(5-phospho-D-ribosyl)imidazole (N5-CAIR route)
Step 1 of 2: 5-(carboxyamino)imidazole ribonucleotide synthase (EC 6.3.4.18). Genes: purK (AWC05_10000, A0A1X1UIL1)
  5-amino-1-(5-phospho-beta-D-ribosyl)imidazole + hydrogencarbonate + ATP = 5-carboxyamino-1-(5-phospho-D-ribosyl)imidazole + ADP + phosphate + 2 H(+) [RHEA:19317]
Step 2 of 2: 5-(carboxyamino)imidazole ribonucleotide mutase (EC 5.4.99.18). Genes: purE (AWC05_10005, A0A1X1UIS0)
  5-carboxyamino-1-(5-phospho-D-ribosyl)imidazole + H(+) = 5-amino-1-(5-phospho-D-ribosyl)imidazole-4-carboxylate [RHEA:13193]

Sub-pathway: 5-amino-1-(5-phospho-D-ribosyl)imidazole-4-carboxamide from 5-amino-1-(5-phospho-D-ribosyl)imidazole-4-carboxylate
Step 1 of 2: phosphoribosylaminoimidazolesuccinocarboxamide synthase (EC 6.3.2.6). Genes: purC (AWC05_27075, A0A1X1U3M1)
  5-amino-1-(5-phospho-D-ribosyl)imidazole-4-carboxylate + L-aspartate + ATP = (2S)-2-[5-amino-1-(5-phospho-beta-D-ribosyl)imidazole-4-carboxamido]succinate + ADP + phosphate + 2 H(+) [RHEA:22628]
Step 2 of 2: adenylosuccinate lyase (EC 4.3.2.2). Genes: AWC05_27060 (A0A1X1U359)
  N(6)-(1,2-dicarboxyethyl)-AMP = fumarate + AMP [RHEA:16853]
  (2S)-2-[5-amino-1-(5-phospho-beta-D-ribosyl)imidazole-4-carboxamido]succinate = 5-amino-1-(5-phospho-beta-D-ribosyl)imidazole-4-carboxamide + fumarate [RHEA:23920]
